One subsystem of Flavobacterium_frigidarium_A8_bc54__testmultiplegenomes.RAST.fbamodel (TheMEMOLab/SalmonMicrobialGenomeAtlas_SMGA), a genome-scale metabolic model of Flavobacterium frigidarium: 54 reactions and 44 genes.
The model file names no subsystems; reactions are grouped by the subsystem or pathway that their identifiers have in BiGG, VMH, KEGG or MetaCyc, so a group may be only a fragment of its pathway.

reaction | equation | compartment | EC | gene rule | PMID
ATP:CMP phosphotransferase | ATP + CMP + H+ ⇌ ADP + CDP | cytosol_0 | 2.7.4.14, 2.7.4.25 | Flavobacterium_frigidarium_A8_bc54__testmultiplegenomes.RAST.CDS.3188 | -
2'-Deoxycytidine diphosphate:oxidized-thioredoxin 2'-oxidoreductase | CDP + trdrd → H2O + dCDP + trdox | cytosol_0 | 1.17.4.1 | Flavobacterium_frigidarium_A8_bc54__testmultiplegenomes.RAST.CDS.484 or Flavobacterium_frigidarium_A8_bc54__testmultiplegenomes.RAST.CDS.483 | -
ATP dCDP phosphotransferase | ATP + dCDP ⇌ ADP + dCTP | cytosol_0 | 2.7.4.6 | Flavobacterium_frigidarium_A8_bc54__testmultiplegenomes.RAST.CDS.2187 | -
dCTP:cytidine 5'-phosphotransferase | dCTP + Cytidine ⇌ CMP + H+ + dCDP | cytosol_0 | 2.7.1.48 | Flavobacterium_frigidarium_A8_bc54__testmultiplegenomes.RAST.CDS.4547 or Flavobacterium_frigidarium_A8_bc54__testmultiplegenomes.RAST.CDS.4546 | -
ATP dCMP phosphotransferase | ATP + H+ + dCMP ⇌ ADP + dCDP | cytosol_0 | 2.7.4.14, 2.7.4.25 | Flavobacterium_frigidarium_A8_bc54__testmultiplegenomes.RAST.CDS.3188 | -
dCTP:uridine 5'-phosphotransferase | Uridine + dCTP ⇌ H+ + UMP + dCDP | cytosol_0 | 2.7.1.48 | Flavobacterium_frigidarium_A8_bc54__testmultiplegenomes.RAST.CDS.4546 or Flavobacterium_frigidarium_A8_bc54__testmultiplegenomes.RAST.CDS.4547 | -
dATP:uridine 5'-phosphotransferase | dATP + Uridine ⇌ H+ + UMP + dADP | cytosol_0 | 2.7.1.48 | Flavobacterium_frigidarium_A8_bc54__testmultiplegenomes.RAST.CDS.4546 or Flavobacterium_frigidarium_A8_bc54__testmultiplegenomes.RAST.CDS.4547 | -
Uridine 5'-monophosphate phosphohydrolase | H2O + UMP → Phosphate + Uridine | cytosol_0 | 3.1.3.5 | Flavobacterium_frigidarium_A8_bc54__testmultiplegenomes.RAST.CDS.1308 or (Flavobacterium_frigidarium_A8_bc54__testmultiplegenomes.RAST.CDS.3864 or Flavobacterium_frigidarium_A8_bc54__testmultiplegenomes.RAST.CDS.3863 or Flavobacterium_frigidarium_A8_bc54__testmultiplegenomes.RAST.CDS.3862) or Flavobacterium_frigidarium_A8_bc54__testmultiplegenomes.RAST.CDS.1490 | -
dTTP:uridine 5'-phosphotransferase | Uridine + TTP → H+ + UMP + dTDP | cytosol_0 | 2.7.1.48 | Flavobacterium_frigidarium_A8_bc54__testmultiplegenomes.RAST.CDS.4547 or Flavobacterium_frigidarium_A8_bc54__testmultiplegenomes.RAST.CDS.4546 | -
dGTP:uridine 5'-phosphotransferase | dGTP + Uridine ⇌ H+ + UMP + dGDP | cytosol_0 | 2.7.1.48 | Flavobacterium_frigidarium_A8_bc54__testmultiplegenomes.RAST.CDS.4546 or Flavobacterium_frigidarium_A8_bc54__testmultiplegenomes.RAST.CDS.4547 | -
ATP UMP phosphotransferase | ATP + H+ + UMP ⇌ ADP + UDP | cytosol_0 | 2.7.4.14, 2.7.4.22, 2.7.4.4 | Flavobacterium_frigidarium_A8_bc54__testmultiplegenomes.RAST.CDS.553 | -
dUTP:uridine 5'-phosphotransferase | Uridine + dUTP ⇌ H+ + UMP + dUDP | cytosol_0 | 2.7.1.48 | Flavobacterium_frigidarium_A8_bc54__testmultiplegenomes.RAST.CDS.4547 or Flavobacterium_frigidarium_A8_bc54__testmultiplegenomes.RAST.CDS.4546 | -
ITP:uridine 5'-phosphotransferase | ITP + Uridine ⇌ H+ + IDP + UMP | cytosol_0 | 2.7.1.48 | Flavobacterium_frigidarium_A8_bc54__testmultiplegenomes.RAST.CDS.4546 or Flavobacterium_frigidarium_A8_bc54__testmultiplegenomes.RAST.CDS.4547 | -
ITP:cytidine 5'-phosphotransferase | ITP + Cytidine ⇌ CMP + H+ + IDP | cytosol_0 | 2.7.1.48 | Flavobacterium_frigidarium_A8_bc54__testmultiplegenomes.RAST.CDS.4547 or Flavobacterium_frigidarium_A8_bc54__testmultiplegenomes.RAST.CDS.4546 | -
dUTP:cytidine 5'-phosphotransferase | dUTP + Cytidine ⇌ CMP + H+ + dUDP | cytosol_0 | 2.7.1.48 | Flavobacterium_frigidarium_A8_bc54__testmultiplegenomes.RAST.CDS.4547 or Flavobacterium_frigidarium_A8_bc54__testmultiplegenomes.RAST.CDS.4546 | -
ATP dUDP phosphotransferase | ATP + dUDP ⇌ ADP + dUTP | cytosol_0 | 2.7.4.6 | Flavobacterium_frigidarium_A8_bc54__testmultiplegenomes.RAST.CDS.2187 | -
dUTP nucleotidohydrolase | H2O + dUTP → PPi + 2 H+ + dUMP | cytosol_0 | 3.6.1.19, 3.6.1.23 | Flavobacterium_frigidarium_A8_bc54__testmultiplegenomes.RAST.CDS.872 | -
2 Deoxyuridine 5 monophosphate phosphohydrolase | H2O + dUMP → Phosphate + Deoxyuridine | cytosol_0 | 3.1.3.5 | Flavobacterium_frigidarium_A8_bc54__testmultiplegenomes.RAST.CDS.1490 or Flavobacterium_frigidarium_A8_bc54__testmultiplegenomes.RAST.CDS.1490 or (Flavobacterium_frigidarium_A8_bc54__testmultiplegenomes.RAST.CDS.3864 or Flavobacterium_frigidarium_A8_bc54__testmultiplegenomes.RAST.CDS.3863 or Flavobacterium_frigidarium_A8_bc54__testmultiplegenomes.RAST.CDS.3862) or Flavobacterium_frigidarium_A8_bc54__testmultiplegenomes.RAST.CDS.1308 | -
ATP:deoxyuridine 5'-phosphotransferase | ATP + Deoxyuridine → ADP + H+ + dUMP | cytosol_0 | 2.7.1.21 | Flavobacterium_frigidarium_A8_bc54__testmultiplegenomes.RAST.CDS.570 | -
5,10-Methylenetetrahydrofolate:dUMP C-methyltransferase | 5-10-Methylenetetrahydrofolate + dUMP → dTMP + Dihydrofolate | cytosol_0 | 2.1.1.45 | Flavobacterium_frigidarium_A8_bc54__testmultiplegenomes.RAST.CDS.1524 | -
Thymidylate 5'-phosphohydrolase | H2O + dTMP → Phosphate + Thymidine | cytosol_0 | 3.1.3.35, 3.1.3.5 | Flavobacterium_frigidarium_A8_bc54__testmultiplegenomes.RAST.CDS.1308 or (Flavobacterium_frigidarium_A8_bc54__testmultiplegenomes.RAST.CDS.3862 or Flavobacterium_frigidarium_A8_bc54__testmultiplegenomes.RAST.CDS.3864 or Flavobacterium_frigidarium_A8_bc54__testmultiplegenomes.RAST.CDS.3863) or Flavobacterium_frigidarium_A8_bc54__testmultiplegenomes.RAST.CDS.1490 | -
ATP:thymidine 5'-phosphotransferase | ATP + Thymidine → ADP + H+ + dTMP | cytosol_0 | 2.7.1.21 | Flavobacterium_frigidarium_A8_bc54__testmultiplegenomes.RAST.CDS.570 | -
ATP:dTMP phosphotransferase | dTMP + H+ + ATP → ADP + dTDP | cytosol_0 | 2.7.4.12, 2.7.4.13, 2.7.4.9 | unknown gene | -
ATP dTDP phosphotransferase | ATP + dTDP ⇌ ADP + TTP | cytosol_0 | 2.7.4.6 | Flavobacterium_frigidarium_A8_bc54__testmultiplegenomes.RAST.CDS.2187 | -
dTTP:cytidine 5'-phosphotransferase | TTP + Cytidine → CMP + H+ + dTDP | cytosol_0 | 2.7.1.48 | Flavobacterium_frigidarium_A8_bc54__testmultiplegenomes.RAST.CDS.4546 or Flavobacterium_frigidarium_A8_bc54__testmultiplegenomes.RAST.CDS.4547 | -
deoxyuridine:orthophosphate 2-deoxy-D-ribosyltransferase | Phosphate + Deoxyuridine ⇌ Uracil + deoxyribose-1-phosphate | cytosol_0 | 2.4.2.1, 2.4.2.23, 2.4.2.3 | Flavobacterium_frigidarium_A8_bc54__testmultiplegenomes.RAST.CDS.1886 or Flavobacterium_frigidarium_A8_bc54__testmultiplegenomes.RAST.CDS.1885 or Flavobacterium_frigidarium_A8_bc54__testmultiplegenomes.RAST.CDS.3081 | -
UMP diphosphate phospho alpha D ribosyltransferase | Uracil + PRPP → PPi + H+ + UMP | cytosol_0 | 2.4.2.9 | Flavobacterium_frigidarium_A8_bc54__testmultiplegenomes.RAST.CDS.3217 and Flavobacterium_frigidarium_A8_bc54__testmultiplegenomes.RAST.CDS.902 | -
dGTP:cytidine 5'-phosphotransferase | dGTP + Cytidine ⇌ CMP + H+ + dGDP | cytosol_0 | 2.7.1.48 | Flavobacterium_frigidarium_A8_bc54__testmultiplegenomes.RAST.CDS.4546 or Flavobacterium_frigidarium_A8_bc54__testmultiplegenomes.RAST.CDS.4547 | -
UTP:uridine 5'-phosphotransferase | UTP + Uridine → UDP + H+ + UMP | cytosol_0 | 2.7.1.48 | Flavobacterium_frigidarium_A8_bc54__testmultiplegenomes.RAST.CDS.4546 or Flavobacterium_frigidarium_A8_bc54__testmultiplegenomes.RAST.CDS.4547 | -
GTP:uridine 5'-phosphotransferase | GTP + Uridine → GDP + H+ + UMP | cytosol_0 | 2.7.1.48 | Flavobacterium_frigidarium_A8_bc54__testmultiplegenomes.RAST.CDS.4546 or Flavobacterium_frigidarium_A8_bc54__testmultiplegenomes.RAST.CDS.4547 | -
ATP:uridine 5'-phosphotransferase | ATP + Uridine → ADP + H+ + UMP | cytosol_0 | 2.7.1.48 | Flavobacterium_frigidarium_A8_bc54__testmultiplegenomes.RAST.CDS.4546 or Flavobacterium_frigidarium_A8_bc54__testmultiplegenomes.RAST.CDS.4547 | -
dATP:cytidine 5'-phosphotransferase | dATP + Cytidine ⇌ CMP + H+ + dADP | cytosol_0 | 2.7.1.48 | Flavobacterium_frigidarium_A8_bc54__testmultiplegenomes.RAST.CDS.4547 or Flavobacterium_frigidarium_A8_bc54__testmultiplegenomes.RAST.CDS.4546 | -
NADPH oxidized thioredoxin oxidoreductase | NADPH + H+ + trdox ⇌ NADP + trdrd | cytosol_0 | 1.6.4.5, 1.8.1.9 | Flavobacterium_frigidarium_A8_bc54__testmultiplegenomes.RAST.CDS.3968 or Flavobacterium_frigidarium_A8_bc54__testmultiplegenomes.RAST.CDS.3969 or Flavobacterium_frigidarium_A8_bc54__testmultiplegenomes.RAST.CDS.1919 or Flavobacterium_frigidarium_A8_bc54__testmultiplegenomes.RAST.CDS.1562 or Flavobacterium_frigidarium_A8_bc54__testmultiplegenomes.RAST.CDS.1918 | -
2 Deoxyuridine 5 diphosphate oxidized thioredoxin 2 oxidoreductase | UDP + trdrd → H2O + dUDP + trdox | cytosol_0 | 1.17.4.1 | Flavobacterium_frigidarium_A8_bc54__testmultiplegenomes.RAST.CDS.484 or Flavobacterium_frigidarium_A8_bc54__testmultiplegenomes.RAST.CDS.483 | -
ATP CDP phosphotransferase | ATP + CDP ⇌ ADP + CTP | cytosol_0 | 2.7.4.6 | Flavobacterium_frigidarium_A8_bc54__testmultiplegenomes.RAST.CDS.2187 | -
CTP diphosphohydrolase diphosphate forming | H2O + CTP → PPi + CMP + 2 H+ | cytosol_0 | 3.6.1.-, 3.6.1.65, 3.6.1.8 | Flavobacterium_frigidarium_A8_bc54__testmultiplegenomes.RAST.CDS.4027 or Flavobacterium_frigidarium_A8_bc54__testmultiplegenomes.RAST.CDS.4028 | -
ATP 2 deoxy 5 hydroxymethylcytidine 5 diphosphate phosphotransferase | ATP + 2'-Deoxy-5-hydroxymethylcytidine-5'-diphosphate → ADP + 2'-Deoxy-5-hydroxymethylcytidine-5'-triphosphate | cytosol_0 | 2.7.4.6 | Flavobacterium_frigidarium_A8_bc54__testmultiplegenomes.RAST.CDS.2187 | -
2'-Deoxycytidine 5'-monophosphate phosphohydrolase | H2O + dCMP → Phosphate + Deoxycytidine | cytosol_0 | 3.1.3.-, 3.1.3.5 | Flavobacterium_frigidarium_A8_bc54__testmultiplegenomes.RAST.CDS.1490 or (Flavobacterium_frigidarium_A8_bc54__testmultiplegenomes.RAST.CDS.3864 or Flavobacterium_frigidarium_A8_bc54__testmultiplegenomes.RAST.CDS.3863 or Flavobacterium_frigidarium_A8_bc54__testmultiplegenomes.RAST.CDS.3862) or Flavobacterium_frigidarium_A8_bc54__testmultiplegenomes.RAST.CDS.1308 | -
Deoxycytidine aminohydrolase | H2O + H+ + Deoxycytidine → NH3 + Deoxyuridine | cytosol_0 | 3.5.4.14, 3.5.4.5 | Flavobacterium_frigidarium_A8_bc54__testmultiplegenomes.RAST.CDS.1621 | -
dCMP aminohydrolase | H2O + H+ + dCMP → NH3 + dUMP | cytosol_0 | 3.5.4.12 | Flavobacterium_frigidarium_A8_bc54__testmultiplegenomes.RAST.CDS.490 | -
Orotidine 5 phosphate diphosphate phospho alpha D ribosyl transferase | PRPP + Orotate → PPi + H+ + Orotidylic acid | cytosol_0 | 2.4.2.10 | Flavobacterium_frigidarium_A8_bc54__testmultiplegenomes.RAST.CDS.3990 or Flavobacterium_frigidarium_A8_bc54__testmultiplegenomes.RAST.CDS.3989 or Flavobacterium_frigidarium_A8_bc54__testmultiplegenomes.RAST.CDS.3988 | -
orotidine 5 phosphate carboxy lyase UMP forming | H+ + Orotidylic acid → CO2 + UMP | cytosol_0 | 4.1.1.23 | Flavobacterium_frigidarium_A8_bc54__testmultiplegenomes.RAST.CDS.2124 | -
(S)-Dihydroorotate amidohydrolase | H2O + S-Dihydroorotate ⇌ H+ + N-Carbamoyl-L-aspartate | cytosol_0 | 3.5.2.3 | Flavobacterium_frigidarium_A8_bc54__testmultiplegenomes.RAST.CDS.536 or Flavobacterium_frigidarium_A8_bc54__testmultiplegenomes.RAST.CDS.4104 or Flavobacterium_frigidarium_A8_bc54__testmultiplegenomes.RAST.CDS.535 | -
Cytidine-5'-monophosphate phosphohydrolase | H2O + CMP → Phosphate + Cytidine | cytosol_0 | 3.1.3.5, 3.1.3.91 | Flavobacterium_frigidarium_A8_bc54__testmultiplegenomes.RAST.CDS.1308 or (Flavobacterium_frigidarium_A8_bc54__testmultiplegenomes.RAST.CDS.3862 or Flavobacterium_frigidarium_A8_bc54__testmultiplegenomes.RAST.CDS.3864 or Flavobacterium_frigidarium_A8_bc54__testmultiplegenomes.RAST.CDS.3863) or Flavobacterium_frigidarium_A8_bc54__testmultiplegenomes.RAST.CDS.1490 | -
GTP:cytidine 5'-phosphotransferase | GTP + Cytidine → GDP + CMP + H+ | cytosol_0 | 2.7.1.-, 2.7.1.48 | Flavobacterium_frigidarium_A8_bc54__testmultiplegenomes.RAST.CDS.4546 or Flavobacterium_frigidarium_A8_bc54__testmultiplegenomes.RAST.CDS.4547 | -
ATP:cytidine 5'-phosphotransferase | ATP + Cytidine → ADP + CMP + H+ | cytosol_0 | 2.7.1.-, 2.7.1.213, 2.7.1.48 | Flavobacterium_frigidarium_A8_bc54__testmultiplegenomes.RAST.CDS.4546 or Flavobacterium_frigidarium_A8_bc54__testmultiplegenomes.RAST.CDS.4547 | -
UTP:cytidine 5'-phosphotransferase | UTP + Cytidine → UDP + CMP + H+ | cytosol_0 | 2.7.1.48 | Flavobacterium_frigidarium_A8_bc54__testmultiplegenomes.RAST.CDS.4546 or Flavobacterium_frigidarium_A8_bc54__testmultiplegenomes.RAST.CDS.4547 | -
Cytidine aminohydrolase | H2O + H+ + Cytidine → NH3 + Uridine | cytosol_0 | 3.5.4.5 | Flavobacterium_frigidarium_A8_bc54__testmultiplegenomes.RAST.CDS.1621 | -
hydrogen carbonate L glutamine amido ligase ADP forming carbamate phosphorylating | H2O + 2 ATP + L-Glutamine + H2CO3 → 2 ADP + Phosphate + L-Glutamate + 2 H+ + Carbamoylphosphate | cytosol_0 | 6.3.5.5 | (Flavobacterium_frigidarium_A8_bc54__testmultiplegenomes.RAST.CDS.1998 or Flavobacterium_frigidarium_A8_bc54__testmultiplegenomes.RAST.CDS.1999 or Flavobacterium_frigidarium_A8_bc54__testmultiplegenomes.RAST.CDS.2000 or Flavobacterium_frigidarium_A8_bc54__testmultiplegenomes.RAST.CDS.1997) and (Flavobacterium_frigidarium_A8_bc54__testmultiplegenomes.RAST.CDS.1739 or Flavobacterium_frigidarium_A8_bc54__testmultiplegenomes.RAST.CDS.1738) | -
Carbamoyl-phosphate:L-aspartate carbamoyltransferase | L-Aspartate + Carbamoylphosphate → Phosphate + H+ + N-Carbamoyl-L-aspartate | cytosol_0 | 2.1.3.2 | Flavobacterium_frigidarium_A8_bc54__testmultiplegenomes.RAST.CDS.3216 | -
ATP UDP phosphotransferase | ATP + UDP ⇌ ADP + UTP | cytosol_0 | 2.7.4.6 | Flavobacterium_frigidarium_A8_bc54__testmultiplegenomes.RAST.CDS.2187 | -
Uridine triphosphate pyrophosphohydrolase | H2O + UTP → PPi + 2 H+ + UMP | cytosol_0 | 3.6.1.19, 3.6.1.8 | Flavobacterium_frigidarium_A8_bc54__testmultiplegenomes.RAST.CDS.4027 or Flavobacterium_frigidarium_A8_bc54__testmultiplegenomes.RAST.CDS.4028 | -
UTP L glutamine amido ligase ADP forming | H2O + ATP + L-Glutamine + UTP → ADP + Phosphate + L-Glutamate + CTP + 2 H+ | cytosol_0 | 6.3.4.2 | Flavobacterium_frigidarium_A8_bc54__testmultiplegenomes.RAST.CDS.2178 | -
UTP:ammonia ligase(ADP-forming) | ATP + NH3 + UTP → ADP + Phosphate + CTP + 2 H+ | cytosol_0 | 6.3.4.2 | Flavobacterium_frigidarium_A8_bc54__testmultiplegenomes.RAST.CDS.2178 | -

Subsystem: Pyrimidine metabolism